Organism: Ideonella livida. Proteins placed by automatic annotation (unreviewed entries).

Member: 3-hydroxyacyl-CoA dehydrogenase (EC 1.1.1.35). Genes: G3A44_02060 (A0A7C9PFS7), G3A44_08535 (A0A7C9PGE2), G3A44_14860 (A0A7C9TNE9), G3A44_20450 (A0A7C9TNJ7)
  a (3S)-3-hydroxyacyl-CoA + NAD(+) = a 3-oxoacyl-CoA + NADH + H(+) [RHEA:22432]
Other members. Genes: G3A44_16590 (A0A7C9PJJ1)

Pathway: fatty acid beta-oxidation (lipid metabolism) in Ideonella livida.
